Tyrosine metabolism - Picrophilus oshimae
KEGG pathway pto00350
Organism: Picrophilus oshimae (Prokaryotes > Archaea > Thermoplasmatota > Picrophilus)
Genes are placed on KEGG's reference pathway by orthology. The organism may not use every step.
Class: Metabolism > Amino acid metabolism

## Reactions
* L-Tyrosine <=> 3-(4-Hydroxyphenyl)pyruvate. L-Tyrosine + 2-Oxoglutarate <=> 3-(4-Hydroxyphenyl)pyruvate + L-Glutamate (R00734, EC 2.6.1.1, 2.6.1.9). Catalysed by aspartate aminotransferase: PTO1109; histidinol-phosphate aminotransferase: PTO1297.
* 3-(4-Hydroxyphenyl)pyruvate => Homogentisate. 3-(4-Hydroxyphenyl)pyruvate + Oxygen <=> Homogentisate + CO2 (R02521, EC 1.13.11.27). Catalysed by 4-hydroxyphenylpyruvate dioxygenase: PTO1369.
* Homogentisate => 4-Maleylacetoacetate. Homogentisate + Oxygen <=> 4-Maleylacetoacetate (R02519, EC 1.13.11.5). Catalysed by homogentisate 1,2-dioxygenase: PTO1371.
* 3,4-Dihydroxyphenylethyleneglycol <=> 3,4-Dihydroxymandelaldehyde. 3,4-Dihydroxyphenylethyleneglycol + NAD+ <=> 3,4-Dihydroxymandelaldehyde + NADH + H+ (R04880, EC 1.1.1.1). Catalysed by alcohol dehydrogenase, propanol-preferring: PTO1249, PTO0757.
